One subsystem of EMBL GEMs Lysobacter antibioticus ATCC 29479, a genome-scale metabolic model of Lysobacter antibioticus ATCC 29479: 16 reactions and 9 genes.
The model file names no subsystems; reactions are grouped by the subsystem or pathway that their identifiers have in BiGG, VMH, KEGG or MetaCyc, so a group may be only a fragment of its pathway.

1. Lysine oxygenase, EC 1.13.12.2
   L-Lysine + O2 -> CO2 + H+ + H2O + 5-Aminopentanamide  (cytosol)

2. APENTAMAH, EC 3.5.1.30
   H2O + 5-Aminopentanamide -> 5-Aminopentanoate + Ammonia  (cytosol)
   Genes: WP_057971726.1

3. 5-aminopentanoate:2-oxoglutarate aminotransferase, EC 2.6.1.48
   2-Oxoglutarate + 5-Aminopentanoate <-> L-Glutamate + 5-Oxopentanoate  (cytosol)
   Genes: WP_057971505.1

4. 2 aminoadipate transaminase, EC 2.6.1.39
   L-Glutamate + 2 Oxoadipate <-> 2-Oxoglutarate + L 2 Aminoadipate  (cytosol)

5. D Lysine2 oxoglutarate aminotransferase
   2-Oxoglutarate + D-Lysine <-> D-Glutamate + 6-Amino-2-oxohexanoate  (cytosol)

6. PPD2CSPp spontaneous cyclization reaction
   6-Amino-2-oxohexanoate <-> H2O + Delta1-Piperideine-2-carboxylate  (cytosol)

7. L PipecolateNADP 2 oxidoreductase, EC 1.5.1.21
   H+ + NADPH + Delta1-Piperideine-2-carboxylate -> NADP+ + L-Pipecolate  (cytosol)

8. L Pipecolateoxygen 1 6 oxidoreductase, EC 1.5.3.7
   O2 + L-Pipecolate -> H+ + Hydrogen peroxide + 2,3,4,5-Tetrahydropyridine-2-carboxylate  (cytosol)

9. AAPSAS, EC 1.2.1.31, 1.4.1.18
   H+ + H2O + 2,3,4,5-Tetrahydropyridine-2-carboxylate <-> L 2 Aminoadipate 6 semialdehyde  (cytosol)

10. L-aminoadipate-semialdehyde dehydrogenase (NADH), EC 1.2.1.31
   H2O + NAD+ + L 2 Aminoadipate 6 semialdehyde -> 2 H+ + NADH + L 2 Aminoadipate  (cytosol)
   Genes: WP_031373777.1

11. Glutarate-semialdehyde:NAD+ oxidoreductase, EC 1.2.1.20
   H2O + NAD+ + 5-Oxopentanoate -> 2 H+ + NADH + Glutarate  (cytosol)
   Genes: WP_031373678.1 or WP_082638871.1

12. Glutaryl-CoA synthetase, EC 6.2.1.6
   ATP + CoA + Glutarate -> ADP + Phosphate + Glutaryl-CoA  (cytosol)
   Genes: WP_057916963.1

13. Glutaryl-CoA dehydrogenase (citosol), EC 1.3.99.7
   FAD + H+ + Glutaryl-CoA -> Crotonoyl-CoA + CO2 + FADH2  (cytosol)
   Genes: WP_031371466.1

14. Lysine racemase, EC 5.1.1.9
   L-Lysine <-> D-Lysine  (cytosol)

15. 2 Oxoadipatelipoamde 2 oxidoreductase decarboxylating and acceptor succinylating, EC 1.2.4.2
   H+ + 2 Oxoadipate + Lipoamide -> CO2 + S-Glutaryldihydrolipoamide  (cytosol)
   Genes: WP_057970971.1

16. Glutaryl CoAdihydrolipoamide S succinyltransferase, EC 2.3.1.61
   CoA + S-Glutaryldihydrolipoamide -> Dihydrolipoamide + Glutaryl-CoA  (cytosol)
   Genes: WP_057917876.1

Genes: WP_031373777.1, WP_057971726.1, WP_057971505.1, WP_057916963.1, WP_057917876.1, WP_031371466.1, WP_057970971.1, WP_031373678.1, WP_082638871.1

Subsystem: Lysine metabolism